A KEGG organism pathway
Organism: Methylomonas koyamae (Prokaryotes > Bacteria > other Gammaproteobacteria > Methylomonas)
Projected from a reference pathway through KEGG orthologs, so not all of it need apply to this organism.

[Genes]
- MKLM6_3143: molecular chaperone HtpG [K04079]
- MKLM6_R002: tRNA-Met [K14230]
- MKLM6_R004: tRNA-Met [K14230]
- MKLM6_R025: tRNA-Met [K14230]
- MKLM6_2923: molecular chaperone DnaK [K04043]
- MKLM6_0691: molecular chaperone GroEL [K04077; EC 5.6.1.7]
- MKLM6_0738: molecular chaperone GroEL [K04077; EC 5.6.1.7]

The pathway described above: Integrated stress response (ISR) signaling pathway - Methylomonas koyamae
KEGG pathway mko04156
Class: Cellular Processes > Cell growth and death
